Pathway: Selenocompound metabolism - Apteryx mantelli mantelli (North Island brown kiwi)
KEGG pathway aam00450
Organism: Apteryx mantelli mantelli (North Island brown kiwi) (Eukaryotes > Animals > Birds > Palaeognathae)
The steps and any description are KEGG's general ones. This genome's genes are matched to them by orthology.
Class: Metabolism > Metabolism of other amino acids

Reactions:
- L-Selenocysteine => L-Alanine + Hydrogen selenide. L-Selenocysteine + Reduced acceptor <=> Hydrogen selenide + L-Alanine + Acceptor (R03599, EC 4.4.1.16). Catalysed by selenocysteine lyase: SCLY (106485697).
- Hydrogen selenide => Selenophosphoric acid. ATP + Hydrogen selenide + H2O <=> AMP + Selenophosphoric acid + Orthophosphate (R03595, EC 2.7.9.3). Catalysed by selenide, water dikinase: 106483722, SEPHS1 (106485489).
- O-Phosphoseryl-tRNA(Sec) + Selenophosphoric acid => L-Selenocysteinyl-tRNA(Sec). O-Phosphoseryl-tRNA(Sec) + Selenophosphoric acid + H2O <=> L-Selenocysteinyl-tRNA(Sec) + 2 Orthophosphate (R08224, EC 2.9.1.2). Catalysed by O-phospho-L-seryl-tRNASec:L-selenocysteinyl-tRNA synthase: SEPSECS (106498743).
- Selenate => Adenylyl selenate. ATP + Selenate <=> Diphosphate + Adenylyl selenate (R04929, EC 2.7.7.4). Catalysed by 3'-phosphoadenosine 5'-phosphosulfate synthase: PAPSS1 (106491990), PAPSS2 (106489044).
- Se-Methyl-L-selenocysteine => Methaneselenol. Se-Methyl-L-selenocysteine + H2O <=> Pyruvate + Ammonia + Methaneselenol (R09366, EC 4.4.1.1, 4.4.1.13). Catalysed by kynurenine---oxoglutarate transaminase / cysteine-S-conjugate beta-lyase / glutamine---phenylpyruvate transaminase: KYAT1 (106490298), KYAT3 (106499802); cystathionine gamma-lyase: CTH (106486509).
- Se-Methyl-L-selenocysteine => Methylselenopyruvate. Se-Methyl-L-selenocysteine + 4-Methylthio-2-oxobutanoic acid <=> Methylselenopyruvate + L-Methionine (R09373, EC 2.6.1.-). Catalysed by kynurenine---oxoglutarate transaminase / cysteine-S-conjugate beta-lyase / glutamine---phenylpyruvate transaminase: KYAT1, KYAT3.
- L-Selenocystathionine => Selenohomocysteine. L-Selenocystathionine + H2O <=> Selenohomocysteine + Ammonia + Pyruvate (R04941, EC 4.4.1.13). Catalysed by kynurenine---oxoglutarate transaminase / cysteine-S-conjugate beta-lyase / glutamine---phenylpyruvate transaminase: KYAT1, KYAT3.
- Selenohomocysteine => L-Selenomethionine. Selenohomocysteine + 5-Methyltetrahydropteroyltri-L-glutamate <=> L-Selenomethionine + Tetrahydropteroyltri-L-glutamate (R09365, EC 2.1.1.13). Catalysed by 5-methyltetrahydrofolate--homocysteine methyltransferase: MTR (106485501).
- L-Selenomethionine => Methaneselenol. L-Selenomethionine + H2O <=> Methaneselenol + Ammonia + 2-Oxobutanoate (R04770, EC 4.4.1.1). Catalysed by cystathionine gamma-lyase: CTH.
- L-Selenomethionine => Selenomethionyl-tRNA(Met). ATP + L-Selenomethionine + tRNA(Met) <=> AMP + Diphosphate + Selenomethionyl-tRNA(Met) (R04773, EC 6.1.1.10). Catalysed by methionyl-tRNA synthetase: MARS (106499411), MARS2 (106484099).
- Selenite => Hydrogen selenide. Hydrogen selenide + 3 NADP+ + 3 H2O <=> Selenite + 3 NADPH + 5 H+ (R03596, EC 1.8.1.9). Catalysed by thioredoxin reductase (NADPH): TXNRD1 (106488373), TXNRD2 (106486843), TXNRD3 (106498994).
- L-Seryl-tRNA(Sec) => O-Phosphoseryl-tRNA(Sec). L-Seryl-tRNA(Sec) + ATP <=> O-Phosphoseryl-tRNA(Sec) + ADP (R08223, EC 2.7.1.164). Catalysed by O-phosphoseryl-tRNA(Sec) kinase: PSTK (106494196).
- Methylselenic acid => Methaneselenol. 2 NADPH + 2 H+ + Methylselenic acid <=> 2 NADP+ + 2 H2O + Methaneselenol (R09372, EC 1.8.1.9). Catalysed by thioredoxin reductase (NADPH): TXNRD1, TXNRD2, TXNRD3.
